Heme O biosynthesis in Cytobacillus solani

Class: Porphyrin-containing compound metabolism. Proteins placed by automatic annotation (unreviewed entries).

Sub-pathway: heme O from protoheme
Step 1 of 1: heme o synthase (EC 2.5.1.141). Genes: ctaB (AN957_10475, A0A0Q3T659), ctaB (AN957_05460, A0A0Q3VFS7)
  heme b + (2E,6E)-farnesyl diphosphate + H2O = Fe(II)-heme o + diphosphate [RHEA:28070]
